Organism: Homo sapiens

Predicted complexes listed under this subunit:
1. [this subunit], FKBP11 [hu.MAP3]
2. [this subunit], ANKRD13A [hu.MAP]
3. [this subunit], MRGPRX4 [hu.MAP3]
4. [this subunit], MRGPRX4, FKBP11 [hu.MAP3]
5. [this subunit], EIF2AK4, FAM153A [hu.MAP2]
6. [this subunit], MRGPRX4, FAM153A [hu.MAP3]
7. [this subunit], MRGPRX4, FKBP11, FAM153A [hu.MAP3]

Subunit: ANKRD13D